# Aminobenzoate degradation - Corynebacterium epidermidicanis
KEGG pathway cei00627
Organism: Corynebacterium epidermidicanis (Prokaryotes > Bacteria > Actinomycetota > Corynebacterium)
Genes are placed on KEGG's reference pathway by orthology. The organism may not use every step.
Class: Metabolism > Xenobiotics biodegradation and metabolism

Reactions:
* Benzoyl phosphate => Benzoate. Benzoyl phosphate + H2O <=> Benzoate + Orthophosphate (R01421, EC 3.6.1.7). Catalysed by acylphosphatase: CEPID_07985.
* Phenol => Catechol. Phenol + Oxygen + NADPH + H+ <=> Catechol + NADP+ + H2O (R00815, EC 1.14.13.7). Catalysed by phenol 2-monooxygenase (NADPH): CEPID_11910.
* Crotonoyl-CoA => (S)-3-Hydroxybutanoyl-CoA. (S)-3-Hydroxybutanoyl-CoA <=> Crotonoyl-CoA + H2O (R03026, EC 4.2.1.17). Catalysed by enoyl-CoA hydratase: echA8 (CEPID_11440).
